Organism: Brassica rapa
Source: MapMan bin assignment (PLAZA 5.0)

Genes assigned to this bin (2):
- BraA08t34562Z
- BraA09t39348Z

MapMan bin: Lipid metabolism > lipid trafficking > endoplasmic reticulum-plastid lipid transfer > lipid trafficking cofactor (TGD5)
Identifier: 5.8.2.4
Parent bin: Lipid metabolism > lipid trafficking > endoplasmic reticulum-plastid lipid transfer
